L-threonine biosynthesis in Mycolicibacterium peregrinum

Class: Amino-acid biosynthesis. Proteins placed by automatic annotation (unreviewed entries).

Sub-pathway: L-threonine from L-aspartate
Step 1 of 5: aspartate kinase (EC 2.7.2.4). Genes: EJD98_14115 (A0A1X2BI70)
  L-aspartate + ATP = 4-phospho-L-aspartate + ADP [RHEA:23776]
Step 2 of 5: aspartate-semialdehyde dehydrogenase (EC 1.2.1.11). Genes: asd (EJD98_14110, A0A4Z0HMA7)
  L-aspartate 4-semialdehyde + phosphate + NADP(+) = 4-phospho-L-aspartate + NADPH + H(+) [RHEA:24284]
Step 3 of 5: homoserine dehydrogenase (EC 1.1.1.3). Genes: EJD98_28105 (A0A4Z0HYQ2)
  L-homoserine + NAD(+) = L-aspartate 4-semialdehyde + NADH + H(+) [RHEA:15757]
  L-homoserine + NADP(+) = L-aspartate 4-semialdehyde + NADPH + H(+) [RHEA:15761]
Step 4 of 5: homoserine kinase (EC 2.7.1.39). Genes: thrB (EJD98_28115, A0A4Z0HW78)
  L-homoserine + ATP = O-phospho-L-homoserine + ADP + H(+) [RHEA:13985]
Step 5 of 5: threonine synthase (EC 4.2.3.1). Genes: EJD98_28110 (A0A1A0WC65)
  O-phospho-L-homoserine + H2O = L-threonine + phosphate [RHEA:10840]
